One subsystem of EMBL GEMs Streptomyces acidiscabies 84 104, a genome-scale metabolic model of Streptomyces acidiscabies 84 104: 16 reactions and 2 genes.
The model file names no subsystems; reactions are grouped by the subsystem or pathway that their identifiers have in BiGG, VMH, KEGG or MetaCyc, so a group may be only a fragment of its pathway.

- 2-Dehydro-D-gluconate [extracellular space] <=> 2-Dehydro-D-gluconate [periplasm]. Ketogluconate transport via diffusion  extracellular to periplasm, no gene assigned.
- 4-Hydroxybenzaldehyde [extracellular space] <=> 4-Hydroxybenzaldehyde [periplasm]. 4-hydroxybenzaldehyde transport via diffusion (extracellular to periplasm), encoded by ACSCB5_RS11095 [WP_010352737_1].
- 4-Hydroxybenzoate [extracellular space] <=> 4-Hydroxybenzoate [periplasm]. 4-Hydroxybenzoate transport (extracellular), encoded by ACSCB5_RS11095 [WP_010352737_1].
- Arsenate [extracellular space] <=> Arsenate [periplasm]. Arsenate transporter (extracellular to periplasm), encoded by ACSCB5_RS11095 [WP_010352737_1].
- Butanol [extracellular space] <=> Butanol [periplasm]. Butanol transport via diffusion (extracellular to periplasm), encoded by ACSCB5_RS11095 [WP_010352737_1].
- Benzyl alcohol [periplasm] <=> Benzyl alcohol [extracellular space]. Benzyl alcohol transport via diffusion (extraorganism to periplasm), encoded by ACSCB5_RS11095 [WP_010352737_1].
- Benzoate [extracellular space] <=> Benzoate [periplasm]. Benzoate transport via diffusion (extracellular to periplasm), encoded by ACSCB5_RS11095 [WP_010352737_1].
- Deoxyadenosine [extracellular space] <=> Deoxyadenosine [periplasm]. Deoxyadenosine transport via diffusion (extracellular to periplasm), no gene assigned.
- Deoxycytidine [extracellular space] <=> Deoxycytidine [periplasm]. Deoxycytidine transport via diffusion (extracellular to periplasm), no gene assigned.
- Guanine [extracellular space] <=> Guanine [periplasm]. Guanine transport via diffusion (extracellular to periplasm), encoded by ACSCB5_RS11095 [WP_010352737_1].
- 4-Hydroxyphenylacetate [extracellular space] <=> 4-Hydroxyphenylacetate [periplasm]. 4-hydroxyphenylacetate transport via diffusion (extracellular to periplasm), encoded by ACSCB5_RS36345 [WP_040837332_1].
- Inosine [extracellular space] <=> Inosine [periplasm]. Inosine transport via diffusion (extracellular to periplasm), no gene assigned.
- Oxalate [extracellular space] <=> Oxalate [periplasm]. Oxalate:Formate antiporter (extracellular to periplasm), encoded by ACSCB5_RS11095 [WP_010352737_1].
- Protoheme [periplasm] => Protoheme [extracellular space]. Protoheme transport irreversible out via diffusion (periplasm to extracellular), no gene assigned.
- Toluene [extracellular space] <=> Toluene [periplasm]. Toluene  outer membrane porin transport, encoded by ACSCB5_RS11095 [WP_010352737_1].
- Vanillin [extracellular space] <=> Vanillin [periplasm]. Vanillin transport via diffusion  extracellular to periplasm, no gene assigned.

Subsystem: Transport, Outer Membrane